Organism: Methylophilus medardicus. Proteins placed by automatic annotation (unreviewed entries).

Sub-pathway: CoA from (R)-pantothenate
Step 1 of 5: pantothenate kinase (EC 2.7.1.33). Genes: coaX (FIU01_08085, A0A5B8CT66)
  (R)-pantothenate + ATP = (R)-4'-phosphopantothenate + ADP + H(+) [RHEA:16373]
Step 3 of 5: phosphopantothenoylcysteine decarboxylase (EC 4.1.1.36); phosphopantothenate--cysteine ligase (CTP) (EC 6.3.2.5). Genes: coaBC (FIU01_01870, A0A5B8CQ67)
  N-[(R)-4-phosphopantothenoyl]-L-cysteine + H(+) = (R)-4'-phosphopantetheine + CO2 [RHEA:16793]
  (R)-4'-phosphopantothenate + L-cysteine + CTP = N-[(R)-4-phosphopantothenoyl]-L-cysteine + CMP + diphosphate + H(+) [RHEA:19397]
Step 4 of 5: pantetheine-phosphate adenylyltransferase (EC 2.7.7.3). Genes: coaD (FIU01_03410, A0A5B8CR36)
  (R)-4'-phosphopantetheine + ATP + H(+) = 3'-dephospho-CoA + diphosphate [RHEA:19801]
Step 5 of 5: dephospho-CoA kinase (EC 2.7.1.24). Genes: coaE (FIU01_03805, A0A5B8CRC7)
  3'-dephospho-CoA + ATP = ADP + CoA + H(+) [RHEA:18245]

Pathway: coenzyme A biosynthesis (cofactor biosynthesis) in Methylophilus medardicus.
